A KEGG organism pathway
Organism: Brassica oleracea (wild cabbage) (Eukaryotes > Plants > Eudicots > Mustard family)
The steps and any description are KEGG's general ones. This genome's genes are matched to them by orthology.

Reaction sequence 1 (genes listed for only part of it):
1) Glycine + NAD+ => ADP-5-ethyl-4-methylthiazole-2-carboxylate. NAD+ + Glycine + [Protein]-L-cysteine <=> ADP-5-ethyl-4-methylthiazole-2-carboxylate + Nicotinamide + [Protein]-dehydroalanine + 3 H2O (R10685, EC 2.4.2.60). Catalysed by cysteine-dependent adenosine diphosphate thiazole synthase: 106318832, 106327201, 106335239.
2) ADP-5-ethyl-4-methylthiazole-2-carboxylate => 2-(2-Carboxy-4-methylthiazol-5-yl)ethyl phosphate. Reaction R10711. No gene is listed for this step.
3) New starting compound: Aminoimidazole ribotide => 4-Amino-2-methyl-5-(phosphooxymethyl)pyrimidine. Aminoimidazole ribotide + S-Adenosyl-L-methionine <=> 4-Amino-2-methyl-5-(phosphooxymethyl)pyrimidine + 5'-Deoxyadenosine + L-Methionine + Formate + CO (R03472, EC 4.1.99.17). Catalysed by phosphomethylpyrimidine synthase: 106342079.
4) 4-Amino-2-methyl-5-(phosphooxymethyl)pyrimidine => 4-Amino-5-hydroxymethyl-2-methylpyrimidine diphosphate. ATP + 4-Amino-2-methyl-5-(phosphooxymethyl)pyrimidine <=> ADP + 4-Amino-5-hydroxymethyl-2-methylpyrimidine diphosphate (R04509, EC 2.7.4.7). Catalysed by hydroxymethylpyrimidine kinase / phosphomethylpyrimidine kinase / thiamine-phosphate diphosphorylase: 106295544.
5) 4-Amino-5-hydroxymethyl-2-methylpyrimidine diphosphate + 2-(2-Carboxy-4-methylthiazol-5-yl)ethyl phosphate => Thiamin monophosphate. 4-Amino-5-hydroxymethyl-2-methylpyrimidine diphosphate + 2-(2-Carboxy-4-methylthiazol-5-yl)ethyl phosphate <=> Thiamin monophosphate + Diphosphate + CO2 (R10712, EC 2.5.1.3). Catalysed by hydroxymethylpyrimidine kinase / phosphomethylpyrimidine kinase / thiamine-phosphate diphosphorylase: 106295544.
6) Thiamin monophosphate => Thiamine. Thiamin monophosphate + H2O <=> Thiamine + Orthophosphate (R02135, EC 3.1.3.100). Catalysed by ribosome biogenesis GTPase / thiamine phosphate phosphatase: 106300705; thiamine phosphate phosphatase / amino-HMP aminohydrolase: 106320598.
7) Thiamine => Thiamin diphosphate. ATP + Thiamine <=> AMP + Thiamin diphosphate (R00619, EC 2.7.6.2). Catalysed by thiamine pyrophosphokinase: 106292740, 106310006.

Reaction sequence 2:
1) 5-(2-Hydroxyethyl)-4-methylthiazole => 4-Methyl-5-(2-phosphooxyethyl)thiazole. ATP + 5-(2-Hydroxyethyl)-4-methylthiazole <=> ADP + 4-Methyl-5-(2-phosphooxyethyl)thiazole (R04448, EC 2.7.1.50). Catalysed by hydroxyethylthiazole kinase: 106301953.
2) New starting compound: 4-Amino-5-hydroxymethyl-2-methylpyrimidine => 4-Amino-2-methyl-5-(phosphooxymethyl)pyrimidine. ATP + 4-Amino-5-hydroxymethyl-2-methylpyrimidine <=> ADP + 4-Amino-2-methyl-5-(phosphooxymethyl)pyrimidine (R03471, EC 2.7.1.49). Catalysed by hydroxymethylpyrimidine kinase / phosphomethylpyrimidine kinase / thiamine-phosphate diphosphorylase: 106295544.
3) 4-Amino-2-methyl-5-(phosphooxymethyl)pyrimidine => 4-Amino-5-hydroxymethyl-2-methylpyrimidine diphosphate. Reaction R04509 (106295544), as in step 4 of reaction sequence 1.
4) 4-Amino-5-hydroxymethyl-2-methylpyrimidine diphosphate + 4-Methyl-5-(2-phosphooxyethyl)thiazole => Thiamin monophosphate. 4-Amino-5-hydroxymethyl-2-methylpyrimidine diphosphate + 4-Methyl-5-(2-phosphooxyethyl)thiazole <=> Diphosphate + Thiamin monophosphate (R03223, EC 2.5.1.3). Catalysed by hydroxymethylpyrimidine kinase / phosphomethylpyrimidine kinase / thiamine-phosphate diphosphorylase: 106295544.

Further reactions:
- Thiamin diphosphate => Thiamin monophosphate. Thiamin diphosphate + H2O <=> Thiamin monophosphate + Orthophosphate (R00615, EC 3.6.1.-). Catalysed by ribosome biogenesis GTPase / thiamine phosphate phosphatase: 106300705.
- Thiamin diphosphate => Thiamin triphosphate. Thiamin diphosphate + ADP <=> Thiamin triphosphate + AMP (R11319, EC 2.7.4.3). Catalysed by adenylate kinase: 106305901, 106312368, 106313494, 106315510, 106328009, 106332631, 106334666, 106334846, 106339409, 106342390.
- N-Formyl-4-amino-5-aminomethyl-2-methylpyrimidine => 4-Amino-5-aminomethyl-2-methylpyrimidine. N-Formyl-4-amino-5-aminomethyl-2-methylpyrimidine + H2O <=> 4-Amino-5-aminomethyl-2-methylpyrimidine + Formate (R11313, EC 3.5.1.-). Catalysed by formylaminopyrimidine deformylase / aminopyrimidine aminohydrolase: 106331724.
- 4-Amino-5-aminomethyl-2-methylpyrimidine => 4-Amino-5-hydroxymethyl-2-methylpyrimidine. 4-Amino-5-aminomethyl-2-methylpyrimidine + H2O <=> 4-Amino-5-hydroxymethyl-2-methylpyrimidine + Ammonia (R09993, EC 3.5.99.-). Catalysed by formylaminopyrimidine deformylase / aminopyrimidine aminohydrolase: 106331724; thiamine phosphate phosphatase / amino-HMP aminohydrolase: 106320598.
- D-Glyceraldehyde 3-phosphate + Pyruvate => 1-Deoxy-D-xylulose 5-phosphate. Pyruvate + D-Glyceraldehyde 3-phosphate <=> 1-Deoxy-D-xylulose 5-phosphate + CO2 (R05636, EC 2.2.1.7). Catalysed by 1-deoxy-D-xylulose-5-phosphate synthase: 106305904, 106309119, 106318346, 106328802.
- [Enzyme]-cysteine + L-Cysteine => [Enzyme]-S-sulfanylcysteine. [Enzyme]-cysteine + L-Cysteine <=> [Enzyme]-S-sulfanylcysteine + L-Alanine (R07460, EC 2.8.1.7). Catalysed by cysteine desulfurase: 106318637, 106330475.

Name of this pathway: Thiamine metabolism - Brassica oleracea (wild cabbage)
KEGG pathway boe00730
Class: Metabolism > Metabolism of cofactors and vitamins

Modules complete in this genome:
- Thiamine biosynthesis, plants, AIR (+ NAD+) => TMP/thiamine/TPP (M00897)
- Thiamine salvage pathway, HMP/HET => TMP (M00899)
